Organism: Saccharospirillum mangrovi HK-33, genome GCF_003367315.1 (Gammaproteobacteria); 9 of 11 orthologous groups of one pathway present.

- Cdd, Cytidine deaminase (COG0295; EC 3.5.4.5): DW349_RS14990 (WP_108124000.1, 134 aa)
- SsnA, Cytosine deaminase (COG0402; EC 3.5.4.1): DW349_RS02275 (WP_108127289.1, 498 aa), DW349_RS06660 (WP_157954278.1, 439 aa), DW349_RS10090 (WP_108125501.1, 439 aa)
- Upp, Uracil phosphoribosyltransferase (COG0035; EC 2.4.2.9): DW349_RS07110 (WP_108124626.1, 209 aa)
- Udk, Uridine kinase (COG0572; EC 2.7.1.48): DW349_RS16855 (WP_108124349.1, 211 aa)
- DeoA, Thymidine phosphorylase (COG0213; EC 2.4.2.4): DW349_RS12700 (WP_108124963.1, 437 aa)
- NrdB, Ribonucleotide reductase beta subunit (COG0208; EC 1.17.4.1): DW349_RS03760 (WP_108126204.1, 374 aa)
- NrdA, Ribonucleotide reductase alpha subunit (COG0209; EC 1.17.4.1): DW349_RS03765 (WP_108126205.1, 755 aa)
- Tdk, Thymidine kinase (COG1435; EC 2.7.1.21): DW349_RS08980 (WP_108127075.1, 191 aa)
- URH1, Pyrimidine-specific ribonucleoside hydrolase (COG1957; EC 3.2.2.8): DW349_RS11240 (WP_108125249.1, 317 aa)
Not found in this genome: PyrR (COG2065), Udp (COG2820)

Pathway or system: Pyrimidine salvage.
